Organism: Gimesia chilikensis. Proteins placed by automatic annotation (unreviewed entries).

Member: glycerol-3-phosphate dehydrogenase [NAD(P)(+)] (EC 1.1.1.94); glycerol-3-phosphate dehydrogenase (NAD(+)) (EC 1.1.1.8). Genes: gpsA (HG66A1_45220, A0A517PTL4)
  sn-glycerol 3-phosphate + NAD(+) = dihydroxyacetone phosphate + NADH + H(+) [RHEA:11092]
  sn-glycerol 3-phosphate + NADP(+) = dihydroxyacetone phosphate + NADPH + H(+) [RHEA:11096]

Pathway: glycerophospholipid metabolism (membrane lipid metabolism) in Gimesia chilikensis.
